Pathway: Pantothenate and CoA biosynthesis - Paraburkholderia terrae
KEGG pathway pter00770
Organism: Paraburkholderia terrae (Prokaryotes > Bacteria > Betaproteobacteria > Paraburkholderia)
The steps and any description are KEGG's general ones. This genome's genes are matched to them by orthology.
Class: Metabolism > Metabolism of cofactors and vitamins

Pantothenate biosynthesis, valine/L-aspartate => pantothenate (module M00119, complete in this genome)
(1) L-Valine <=> 3-Methyl-2-oxobutanoic acid. L-Valine + 2-Oxoglutarate <=> 3-Methyl-2-oxobutanoic acid + L-Glutamate (R01214, EC 2.6.1.42). Catalysed by branched-chain amino acid aminotransferase: C2L65_02295.
(2) 3-Methyl-2-oxobutanoic acid => 2-Dehydropantoate. 5,10-Methylenetetrahydrofolate + 3-Methyl-2-oxobutanoic acid + H2O <=> Tetrahydrofolate + 2-Dehydropantoate (R01226, EC 2.1.2.11). Catalysed by 3-methyl-2-oxobutanoate hydroxymethyltransferase: panB (C2L65_12890).
(3) 2-Dehydropantoate <=> (R)-Pantoate. (R)-Pantoate + NADP+ <=> 2-Dehydropantoate + NADPH + H+ (R02472, EC 1.1.1.169). Catalysed by 2-dehydropantoate 2-reductase: C2L65_17875, C2L65_19985, C2L65_22705, C2L65_26720, C2L65_28165, C2L65_33180, C2L65_34775, C2L65_38410.
(4) New starting compound: L-Aspartate => beta-Alanine. L-Aspartate <=> beta-Alanine + CO2 (R00489, EC 4.1.1.11). Catalysed by aspartate 1-decarboxylase: C2L65_11475.
(5) (R)-Pantoate + beta-Alanine => Pantothenate. ATP + (R)-Pantoate + beta-Alanine <=> AMP + Diphosphate + Pantothenate (R02473, EC 6.3.2.1). Catalysed by pantoate--beta-alanine ligase: C2L65_11470.

Coenzyme A biosynthesis, pantothenate => CoA (module M00120, complete in this genome)
(1) Pantothenate => D-4'-Phosphopantothenate. ATP + Pantothenate <=> ADP + D-4'-Phosphopantothenate (R03018, EC 2.7.1.33). Catalysed by type III pantothenate kinase: C2L65_01110.
(2) D-4'-Phosphopantothenate => (R)-4'-Phosphopantothenoyl-L-cysteine. CTP + D-4'-Phosphopantothenate + L-Cysteine <=> CMP + Diphosphate + (R)-4'-Phosphopantothenoyl-L-cysteine (R04231, EC 6.3.2.5). Catalysed by phosphopantothenoylcysteine decarboxylase / phosphopantothenate---cysteine ligase: coaBC (C2L65_02995).
(3) (R)-4'-Phosphopantothenoyl-L-cysteine => Pantetheine 4'-phosphate. (R)-4'-Phosphopantothenoyl-L-cysteine <=> Pantetheine 4'-phosphate + CO2 (R03269, EC 4.1.1.36). Catalysed by phosphopantothenoylcysteine decarboxylase / phosphopantothenate---cysteine ligase: coaBC.
(4) Pantetheine 4'-phosphate <=> Dephospho-CoA. ATP + Pantetheine 4'-phosphate <=> Diphosphate + Dephospho-CoA (R03035, EC 2.7.7.3). Catalysed by pantetheine-phosphate adenylyltransferase: C2L65_01535.
(5) Dephospho-CoA => CoA. ATP + Dephospho-CoA <=> ADP + CoA (R00130, EC 2.7.1.24). Catalysed by dephospho-CoA kinase: C2L65_13725.

Pyrimidine degradation, uracil => beta-alanine, thymine => 3-aminoisobutanoate (module M00046, complete in this genome)
(1) Uracil <=> 5,6-Dihydrouracil. 5,6-Dihydrouracil + NAD+ <=> Uracil + NADH + H+ (R00977, EC 1.3.1.1). Catalysed by dihydropyrimidine dehydrogenase (NAD+) subunit PreT: C2L65_05245; dihydropyrimidine dehydrogenase (NAD+) subunit PreA: C2L65_05250.
(2) 5,6-Dihydrouracil => 3-Ureidopropionate. 5,6-Dihydrouracil + H2O <=> 3-Ureidopropionate (R02269, EC 3.5.2.2). Catalysed by dihydropyrimidinase: hydA (C2L65_05260).
(3) 3-Ureidopropionate => beta-Alanine. 3-Ureidopropionate + H2O <=> beta-Alanine + CO2 + Ammonia (R00905, EC 3.5.1.6). Catalysed by beta-ureidopropionase / N-carbamoyl-L-amino-acid hydrolase: C2L65_05240, C2L65_17295, C2L65_36815, C2L65_39040.
(4) New starting compound: Thymine => (R)-5,6-Dihydrothymine. (R)-5,6-Dihydrothymine + NAD+ <=> Thymine + NADH + H+ (R11026, EC 1.3.1.1). Catalysed by dihydropyrimidine dehydrogenase (NAD+) subunit PreT: C2L65_05245; dihydropyrimidine dehydrogenase (NAD+) subunit PreA: C2L65_05250.
(5) (R)-5,6-Dihydrothymine => (R)-3-Ureidoisobutyrate. (R)-5,6-Dihydrothymine + H2O <=> (R)-3-Ureidoisobutyrate (R03055, EC 3.5.2.2). Catalysed by dihydropyrimidinase: hydA.
(6) (R)-3-Ureidoisobutyrate => (R)-3-Amino-2-methylpropanoate. (R)-3-Ureidoisobutyrate + H2O <=> (R)-3-Amino-2-methylpropanoate + CO2 + Ammonia (R04666, EC 3.5.1.6). Catalysed by beta-ureidopropionase / N-carbamoyl-L-amino-acid hydrolase: C2L65_05240, C2L65_17295, C2L65_36815, C2L65_39040.

Further reactions
3-Aminopropanal => beta-Alanine. 3-Aminopropanal + NAD+ + H2O <=> beta-Alanine + NADH + H+ (R00904, EC 1.2.1.3). Catalysed by aldehyde dehydrogenase (NAD+): C2L65_02805, C2L65_06625, C2L65_10000, C2L65_11335, C2L65_19500, C2L65_20140, C2L65_20235, C2L65_20560, C2L65_25875, C2L65_32340, C2L65_32430, C2L65_37435.
CoA + Apo-[acyl-carrier protein] => Acyl-carrier protein + Adenosine 3',5'-bisphosphate. CoA + Apo-[acyl-carrier protein] <=> Adenosine 3',5'-bisphosphate + Acyl-carrier protein (R01625, EC 2.7.8.7, 2.7.8.-). Catalysed by holo-[acyl-carrier protein] synthase: C2L65_04490; 4'-phosphopantetheinyl transferase: C2L65_09085.
Pyruvate => (S)-2-Acetolactate. (S)-2-Acetolactate + CO2 <=> 2 Pyruvate (R00226, EC 2.2.1.6). Catalysed by acetolactate synthase I/II/III large subunit: ilvB (C2L65_10675), C2L65_10930, C2L65_15690, C2L65_29270, C2L65_30140, ilvB (C2L65_30465), C2L65_44905; acetolactate synthase I/III small subunit: C2L65_10670.
(S)-2-Acetolactate => (R)-2,3-Dihydroxy-3-methylbutanoate. (R)-2,3-Dihydroxy-3-methylbutanoate + NADP+ <=> (S)-2-Acetolactate + NADPH + H+ (R04439, EC 1.1.1.86). Catalysed by ketol-acid reductoisomerase: C2L65_10665.
(R)-2,3-Dihydroxy-3-methylbutanoate => 3-Methyl-2-oxobutanoic acid. (R)-2,3-Dihydroxy-3-methylbutanoate <=> 3-Methyl-2-oxobutanoic acid + H2O (R04441, EC 4.2.1.9). Catalysed by dihydroxy-acid dehydratase: ilvD (C2L65_11590), C2L65_20585.
Pantetheine => Pantetheine 4'-phosphate. ATP + Pantetheine <=> ADP + Pantetheine 4'-phosphate (R02971, EC 2.7.1.33). Catalysed by type III pantothenate kinase: C2L65_01110.
N-((R)-Pantothenoyl)-L-cysteine => (R)-4'-Phosphopantothenoyl-L-cysteine. ATP + N-((R)-Pantothenoyl)-L-cysteine <=> ADP + (R)-4'-Phosphopantothenoyl-L-cysteine (R04391, EC 2.7.1.33). Catalysed by type III pantothenate kinase: C2L65_01110.

Compounds on the reference map, across all species
CoA; Pyruvate; L-Aspartate; Adenosine 3',5'-bisphosphate; L-Cysteine; beta-Alanine; Uracil; 3-Methyl-2-oxobutanoic acid; L-Valine; Acyl-carrier protein; 5,6-Dihydrouracil; (R)-Pantoate; Spermine; Pantetheine; Pantothenate; Dephospho-CoA; 2-Dehydropantoate; (R)-4-Dehydropantoate; (R)-3,3-Dimethylmalate; Pantetheine 4'-phosphate; 3-Ureidopropionate; D-4'-Phosphopantothenate; Apo-[acyl-carrier protein]; N-((R)-Pantothenoyl)-L-cysteine; (R)-2,3-Dihydroxy-3-methylbutanoate; (R)-4'-Phosphopantothenoyl-L-cysteine; 3-Aminopropanal; Pantothenol; (S)-2-Acetolactate; (R)-4-Phosphopantoate

Modules complete in this genome
Valine/isoleucine biosynthesis, pyruvate => valine / 2-oxobutanoate => isoleucine (M00019)
Pyrimidine degradation, uracil => beta-alanine, thymine => 3-aminoisobutanoate (M00046)
Pantothenate biosynthesis, valine/L-aspartate => pantothenate (M00119)
Coenzyme A biosynthesis, pantothenate => CoA (M00120)

Related pathways
Glycolysis / Gluconeogenesis; Pyrimidine metabolism; Alanine, aspartate and glutamate metabolism; Cysteine and methionine metabolism; Arginine and proline metabolism; beta-Alanine metabolism; Propanoate metabolism
